A KEGG organism pathway
Organism: Burkholderia savannae (Prokaryotes > Bacteria > Betaproteobacteria > Burkholderia)
Genes are placed on KEGG's reference pathway by orthology. The organism may not use every step.

## Reaction sequence 1
(1) Acetyl-CoA <=> Acetyl phosphate. Acetyl-CoA + Orthophosphate <=> CoA + Acetyl phosphate (R00230, EC 2.3.1.8). Catalysed by phosphate acetyltransferase: WS86_28970.
(2) Acetyl phosphate <=> Acetate. ATP + Acetate <=> ADP + Acetyl phosphate (R00315, EC 2.7.2.1). Catalysed by acetate kinase: WS86_28975.

## Further reactions
* Taurine => 5-L-Glutamyl-taurine. (5-L-Glutamyl)-peptide + Taurine <=> Peptide + 5-L-Glutamyl-taurine (R01687, EC 2.3.2.2). Catalysed by gamma-glutamyltranspeptidase / glutathione hydrolase: WS86_15550, WS86_16780, WS86_25590.
* Taurine => Aminoacetaldehyde + Sulfite. Taurine + 2-Oxoglutarate + Oxygen <=> Sulfite + Aminoacetaldehyde + Succinate + CO2 (R05320, EC 1.14.11.17). Catalysed by taurine dioxygenase: WS86_26765.
* L-Alanine <=> Pyruvate. L-Alanine + NAD+ + H2O <=> Pyruvate + Ammonia + NADH + H+ (R00396, EC 1.4.1.1). Catalysed by alanine dehydrogenase: WS86_30810.

This pathway is Taurine and hypotaurine metabolism - Burkholderia savannae.
KEGG pathway bsav00430
Class: Metabolism > Metabolism of other amino acids

## Modules complete in this genome
* Phosphate acetyltransferase-acetate kinase pathway, acetyl-CoA => acetate (M00579)
